KBase model GCF_000166095.1: Purine metabolism
Organism: Methanothermus fervidus DSM 2088
35 reactions and 21 genes.
The model file names no subsystems; reactions are grouped by the subsystem or pathway that their identifiers have in BiGG, VMH, KEGG or MetaCyc, so a group may be only a fragment of its pathway.

1. Adenine aminohydrolase, EC 3.5.4.2
   H2O + H+ + Adenine → NH3 + HYXN  (cytosol)
   Genes: ade [MFER_RS02680]
   KEGG R01244

2. 1-(5-Phospho-D-ribosyl)-5-amino-4-imidazolecarboxylate carboxy-lyase, EC 4.1.1.21
   H+ + 5'-Phosphoribosyl-4-carboxy-5-aminoimidazole ⇌ CO2 + AIR  (cytosol)
   Genes: purE [MFER_RS04845] or purE [MFER_RS04845]
   KEGG R04209

3. 2-(Formamido)-N1-(5-phosphoribosyl)acetamidine cyclo-ligase (ADP-forming), EC 6.3.3.1
   ATP + 5'-Phosphoribosylformylglycinamidine ⇌ ADP + Phosphate + H+ + AIR  (cytosol)
   Genes: purM [MFER_RS01965]
   KEGG R04208

4. 2'-Deoxyguanosine 5'-monophosphate phosphohydrolase, EC 3.1.3.5
   H2O + dGMP → Phosphate + Deoxyguanosine  (cytosol)
   Genes: MFER_RS01715
   KEGG R01968

5. 2'-Deoxyguanosine 5'-triphosphate:oxydized-thioredoxin 2'-oxidoreductase, EC 1.17.4.2
   GTP + trdrd → H2O + dGTP + trdox  (cytosol)
   Genes: nrdD [MFER_RS05475]
   KEGG R02020

6. ATP:dGDP phosphotransferase, EC 2.7.4.6
   ATP + dGDP ⇌ ADP + dGTP  (cytosol)
   Genes: ndk [MFER_RS02260]
   KEGG R01857

7. rxn04457
   5-Hydroxy-2-oxo-4-ureido-2,5-dihydro-1H-imidazole-5-carboxylate → CO2 + (R)-Allantoin  (cytosol)
   KEGG R06605

8. AMP:diphosphate phospho-D-ribosyltransferase, EC 2.4.2.7, 2.4.2.8
   PRPP + Adenine → PPi + AMP + H+  (cytosol)
   Genes: hpt [MFER_RS05140]
   KEGG R00190

9. 5-phosphoribosylamine:diphosphate phospho-alpha-D-ribosyltransferase (glutamate-amidating), EC 2.4.2.14
   H2O + L-Glutamine + PRPP → PPi + L-Glutamate + H+ + 5-Phosphoribosylamine  (cytosol)
   Genes: purF [MFER_RS01905]
   KEGG R01072

10. 5-Phospho-D-ribosylamine:glycine ligase (ADP-forming), EC 6.3.4.13
   ATP + Glycine + 5-Phosphoribosylamine → ADP + Phosphate + H+ + GAR  (cytosol)
   Genes: purD [MFER_RS00265]
   KEGG R04144

11. 10-Formyltetrahydrofolate:5'-phosphoribosylglycinamide formyltransferase, EC 2.1.2.2
   10-Formyltetrahydrofolate + GAR → H+ + Tetrahydrofolate + N-Formyl-GAR  (cytosol)
   KEGG R04325

12. 5'-Phosphoribosylformylglycinamide:L-glutamine amido-ligase (ADP-forming), EC 6.3.5.3
   H2O + ATP + L-Glutamine + N-Formyl-GAR → ADP + Phosphate + L-Glutamate + H+ + 5'-Phosphoribosylformylglycinamidine  (cytosol)
   Genes: purQ [MFER_RS06695] and purL [MFER_RS05730]
   KEGG R04463

13. ATP:GDP phosphotransferase, EC 2.7.4.6
   ATP + GDP ⇌ ADP + GTP  (cytosol)
   Genes: ndk [MFER_RS02260]
   KEGG R00330

14. Adenosine 5'-monophosphate phosphohydrolase, EC 3.1.3.5
   H2O + AMP → Phosphate + Adenosine  (cytosol)
   Genes: MFER_RS01715
   KEGG R00183

15. 1-(5-Phosphoribosyl)-5-amino-4-carboxyimidazole:L-aspartate ligase (ADP-forming), EC 6.3.2.6
   ATP + L-Aspartate + 5'-Phosphoribosyl-4-carboxy-5-aminoimidazole → ADP + Phosphate + H+ + SAICAR  (cytosol)
   Genes: MFER_RS06705
   KEGG R04591

16. 1-(5'-Phosphoribosyl)-5-amino-4-(N-succinocarboxamide)-imidazole AMP-lyase, EC 4.3.2.2
   SAICAR ⇌ H+ + Fumarate + AICAR  (cytosol)
   Genes: purB [MFER_RS02920]
   KEGG R04559

17. N6-(1,2-dicarboxyethyl)AMP AMP-lyase (fumarate-forming), EC 4.3.2.2
   Adenylosuccinate ⇌ AMP + Fumarate  (cytosol)
   Genes: purB [MFER_RS02920]
   KEGG R01083

18. 10-Formyltetrahydrofolate:5'-phosphoribosyl-5-amino-4-imidazolecarboxamide formyltransferase, EC 2.1.2.3
   10-Formyltetrahydrofolate + AICAR → Tetrahydrofolate + FAICAR  (cytosol)
   KEGG R04560

19. IMP 1,2-hydrolase (decyclizing), EC 2.1.2.3, 3.5.4.10
   H2O + IMP ⇌ FAICAR  (cytosol)
   Genes: MFER_RS01980 or MFER_RS01630
   KEGG R01127

20. ATP:IDP phosphotransferase, EC 2.7.4.6
   ATP + IDP ⇌ ADP + ITP  (cytosol)
   Genes: ndk [MFER_RS02260]
   KEGG R00722

21. ADPribose ribophosphohydrolase, EC 3.6.1.-, 3.6.1.13, 3.6.1.21
   H2O + ADPribose → AMP + 2 H+ + ribose-5-phosphate  (cytosol)
   Genes: MFER_RS05165
   KEGG R01054_C00117xC03736

22. ATP diphosphate-lyase (cyclizing; 3',5'-cyclic-AMP-forming), EC 4.6.1.1
   ATP → PPi + H+ + cAMP  (cytosol)
   Genes: cyaB [MFER_RS05750] or cyaB [MFER_RS05750]
   KEGG R00089

23. 2'-Deoxyadenosine 5'-monophosphate phosphohydrolase, EC 3.1.3.5
   H2O + dAMP → Phosphate + Deoxyadenosine  (cytosol)
   Genes: MFER_RS01715
   KEGG R02088

24. 2'-Deoxyadenosine 5'-triphosphate:oxydized-thioredoxin 2'-oxidoreductase, EC 1.17.4.2
   ATP + trdrd → H2O + dATP + trdox  (cytosol)
   Genes: nrdD [MFER_RS05475]
   KEGG R02014

25. ATP:dADP phosphotransferase, EC 2.7.4.6
   ATP + dADP ⇌ ADP + dATP  (cytosol)
   Genes: ndk [MFER_RS02260]
   KEGG R01137

26. (S)-ureidoglycolate amidohydrolase (decarboxylating), EC 3.5.1.116, 3.5.3.19
   CO2 + 2 NH3 + Glyoxalate → H2O + 2 H+ + Ureidoglycolate  (cytosol)
   KEGG R00469

27. xanthine:NAD+ oxidoreductase, EC 1.1.1.204, 1.17.1.4
   NADH + H+ + Urate → H2O + NAD + XAN  (cytosol)
   KEGG R02103

28. Xanthosine ribohydrolase, EC 3.2.2.1, 3.2.2.8
   D-Ribose + XAN → H2O + Xanthosine  (cytosol)
   KEGG R02143

29. Guanosine 5'-monophosphate phosphohydrolase, EC 3.1.3.5
   H2O + GMP → Phosphate + Guanosine  (cytosol)
   Genes: MFER_RS01715
   KEGG R01227

30. ATP:guanosine 5'-phosphotransferase, EC 2.7.1.73
   ATP + Guanosine ⇌ ADP + H+ + GMP  (cytosol)
   Genes: MFER_RS00975
   KEGG R01228

31. IMP:L-aspartate ligase (GDP-forming), EC 6.3.4.4
   GTP + L-Aspartate + IMP → Phosphate + GDP + 2 H+ + Adenylosuccinate  (cytosol)
   Genes: MFER_RS05280
   KEGG R01135

32. Inosine 5'-monophosphate phosphohydrolase, EC 3.1.3.5, 3.1.3.99
   H2O + IMP → Phosphate + Inosine  (cytosol)
   Genes: MFER_RS01715
   KEGG R01126

33. ATP:inosine 5'-phosphotransferase, EC 2.7.1.73
   ATP + Inosine ⇌ ADP + H+ + IMP  (cytosol)
   Genes: MFER_RS00975
   KEGG R01131

34. IMP:NAD+ oxidoreductase, EC 1.1.1.205
   H2O + NAD + IMP ⇌ NADH + H+ + XMP  (cytosol)
   Genes: guaB [MFER_RS01000] and MFER_RS01225
   KEGG R01130

35. Xanthosine 5'-phosphate phosphohydrolase, EC 3.1.3.5
   H2O + XMP → Phosphate + Xanthosine  (cytosol)
   Genes: MFER_RS01715
   KEGG R02719

Genes: purB, ade, MFER_RS01715, purE, nrdD, hpt, purF, ndk, MFER_RS05280, MFER_RS06705, MFER_RS01980, MFER_RS01630, MFER_RS05165, purD, MFER_RS00975, cyaB, purM, guaB, MFER_RS01225, purQ, purL